Oxidoreductases: oxidizing metal ions (EC 1.16) in the metabolic network seed_Seed300852_3 of Thermus thermophilus (strain ATCC 27634 / DSM 579 / HB8)

- cob(II)yrinic acid-a,c-diamide:FMN oxidoreductase (rxn11650): FMNH2 + 2 Cob(II)yrinate diamide <=> FMN + 2 Cob(I)yrinate diamide [cytoplasm]. Genes: peg.2048. EC 1.16.8.1
